LPS lipid A biosynthesis in Thermovirga lienii DSM 17291

Class: Bacterial outer membrane biogenesis. Proteins placed by automatic annotation (unreviewed entries).

Member: UDP-N-acetylglucosamine diphosphorylase (EC 2.7.7.23); glucosamine-1-phosphate N-acetyltransferase (EC 2.3.1.157). Genes: glmU (Tlie_0767, G7V9F0)
  N-acetyl-alpha-D-glucosamine 1-phosphate + UTP + H(+) = UDP-N-acetyl-alpha-D-glucosamine + diphosphate [RHEA:13509]
  alpha-D-glucosamine 1-phosphate + acetyl-CoA = N-acetyl-alpha-D-glucosamine 1-phosphate + CoA + H(+) [RHEA:13725]
